Organism: Scleroderma citrinum Foug A. Proteins placed by automatic annotation (unreviewed entries).

Member: deoxyhypusine monooxygenase (EC 1.14.99.29). Genes: LIA1 (SCLCIDRAFT_141159, A0A0C3CV18)
  [eIF5A protein]-deoxyhypusine + AH2 + O2 = [eIF5A protein]-hypusine + A + H2O [RHEA:14101]

Pathway: eIF5A hypusination (protein modification) in Scleroderma citrinum Foug A.
